A KEGG organism pathway
Organism: Polaribacter batillariae (Prokaryotes > Bacteria > Bacteroidota > Polaribacter)
The steps and any description are KEGG's general ones. This genome's genes are matched to them by orthology.

Reaction sequence 1:
(1) D-Galacturonate <=> D-Tagaturonate (R01983, EC 5.3.1.12). Catalysed by glucuronate isomerase: uxaC (JL193_04025).
(2) D-Tagaturonate => D-Altronate. D-Altronate + NAD+ <=> D-Tagaturonate + NADH + H+ (R02555, EC 1.1.1.58). Catalysed by tagaturonate reductase: JL193_16720.
(3) D-Altronate => 2-Dehydro-3-deoxy-D-gluconate. D-Altronate <=> 2-Dehydro-3-deoxy-D-gluconate + H2O (R01540, EC 4.2.1.7). Catalysed by altronate hydrolase: JL193_16715.
(4) 2-Dehydro-3-deoxy-D-gluconate <=> 2-Dehydro-3-deoxy-6-phospho-D-gluconate. ATP + 2-Dehydro-3-deoxy-D-gluconate <=> ADP + 2-Dehydro-3-deoxy-6-phospho-D-gluconate (R01541, EC 2.7.1.45). Catalysed by 2-dehydro-3-deoxygluconokinase: JL193_03655.
(5) 2-Dehydro-3-deoxy-6-phospho-D-gluconate <=> Pyruvate + D-Glyceraldehyde 3-phosphate. 2-Dehydro-3-deoxy-6-phospho-D-gluconate <=> D-Glyceraldehyde 3-phosphate + Pyruvate (R05605, EC 4.1.2.14). Catalysed by 2-dehydro-3-deoxyphosphogluconate aldolase / (4S)-4-hydroxy-2-oxoglutarate aldolase: JL193_03650.

Further reactions:
- UDP-glucose <=> UDP-glucuronate. UDP-glucose + H2O + 2 NAD+ <=> UDP-glucuronate + 2 NADH + 2 H+ (R00286, EC 1.1.1.22). Catalysed by UDPglucose 6-dehydrogenase: JL193_14495.
- D-Xylulose <=> D-Xylulose 5-phosphate. ATP + D-Xylulose <=> ADP + D-Xylulose 5-phosphate (R01639, EC 2.7.1.17). Catalysed by xylulokinase: JL193_08005.
- D-Glucuronate <=> D-Fructuronate (R01482, EC 5.3.1.12). Catalysed by glucuronate isomerase: uxaC.
- D-Mannonate <=> 2-Dehydro-3-deoxy-D-gluconate. D-Mannonate <=> 2-Dehydro-3-deoxy-D-gluconate + H2O (R05606, EC 4.2.1.8). Catalysed by mannonate dehydratase: uxuA (JL193_04030).
- 2,5-Dioxopentanoate => 2-Oxoglutarate. 2,5-Dioxopentanoate + NADP+ + H2O <=> 2-Oxoglutarate + NADPH + H+ (R00264, EC 1.2.1.26). Catalysed by 2,5-dioxopentanoate dehydrogenase: JL193_14750.
- D-Xylose <=> D-Xylulose (R01432, EC 5.3.1.5). Catalysed by xylose isomerase: xylA (JL193_08010).

Name of this pathway: Pentose and glucuronate interconversions - Polaribacter batillariae
KEGG pathway pbat00040
Class: Metabolism > Carbohydrate metabolism

Modules complete in this genome:
- Galacturonate degradation, bacteria, galacturonate => pyruvate + glyceraldehyde-3P (M00631)
